Organism: Atlanticothrix silvestris CENA357. Proteins placed by automatic annotation (unreviewed entries).

Sub-pathway: glycine from L-serine
Step 1 of 1: glycine hydroxymethyltransferase (EC 2.1.2.1). Genes: glyA (I8751_19550, A0A8J7HFV2)
  (6R)-5,10-methylene-5,6,7,8-tetrahydrofolate + glycine + H2O = (6S)-5,6,7,8-tetrahydrofolate + L-serine [RHEA:15481]

Pathway: glycine biosynthesis (amino-acid biosynthesis) in Atlanticothrix silvestris CENA357.
